Organism: Entamoeba histolytica. Proteins placed by automatic annotation (unreviewed entries).

Other members. Genes: S0B1J5, A0A060N0B4

Pathway: hydrogen sulfide biosynthesis (sulfur metabolism) in Entamoeba histolytica.
